# Thiamine metabolism - Prionailurus bengalensis (leopard cat)
KEGG pathway pbg00730
Organism: Prionailurus bengalensis (leopard cat) (Eukaryotes > Animals > Mammals > Carnivora)
Derived from the reference map by orthology, which does not show that the pathway is active here.
Class: Metabolism > Metabolism of cofactors and vitamins

## Reactions
  Thiamin monophosphate => Thiamine. Thiamin monophosphate + H2O <=> Thiamine + Orthophosphate (R02135, EC 3.1.3.1, 3.1.3.2). Catalysed by alkaline phosphatase: ALPI (122479745), ALPL (122480055); low molecular weight phosphotyrosine protein phosphatase: ACP1 (122497520).
  Thiamine => Thiamin diphosphate. ATP + Thiamine <=> AMP + Thiamin diphosphate (R00619, EC 2.7.6.2). Catalysed by thiamine pyrophosphokinase: 122477705, TPK1 (122488466).
  Thiamin diphosphate => Thiamin monophosphate. Thiamin diphosphate + H2O <=> Thiamin monophosphate + Orthophosphate (R00615, EC 3.6.1.15). Catalysed by nucleoside-triphosphatase: 122489689, NTPCR (122492736).
  Thiamin triphosphate => Thiamin diphosphate. Thiamin triphosphate + H2O <=> Thiamin diphosphate + Orthophosphate (R00618, EC 3.6.1.28). Catalysed by thiamine-triphosphatase: THTPA (122468907).
  Thiamin diphosphate => Thiamin triphosphate. Thiamin diphosphate + ADP <=> Thiamin triphosphate + AMP (R11319, EC 2.7.4.3). Catalysed by adenylate kinase: AK7 (122468124), AK1 (122474801), AK8 (122475234), AK4 (122480602), AK5 (122480668), AK2 (122482119).
  [Enzyme]-cysteine + L-Cysteine => [Enzyme]-S-sulfanylcysteine. [Enzyme]-cysteine + L-Cysteine <=> [Enzyme]-S-sulfanylcysteine + L-Alanine (R07460, EC 2.8.1.7). Catalysed by cysteine desulfurase: NFS1 (122496337).
